KDO(2)-lipid A biosynthesis in Marinobacter profundi

Class: Glycolipid biosynthesis. Proteins placed by automatic annotation (unreviewed entries).

Sub-pathway: KDO(2)-lipid A from CMP-3-deoxy-D-manno-octulosonate and lipid IV(A)
Step 3 of 4: Kdo2-lipid IVA acyltransferase (EC 2.3.1.241). Genes: lpxL (CLH61_15695, A0A2G1UHU5)
  an alpha-Kdo-(2->4)-alpha-Kdo-(2->6)-lipid IVA + a fatty acyl-[ACP] = an alpha-Kdo-(2->4)-alpha-Kdo-(2->6)-(acyl)-lipid IVA + holo-[ACP] [RHEA:69396]

Not placed at a step:
Other members. Genes: acpP (CLH61_04770, A0A2G1UPP2)
